# Phytohormone action > signalling peptides > NCRP (non-cysteine-rich-peptide) category > CIF-peptide activity > CIF-precursor polypeptide

Organism: Carpinus fangiana
Source: MapMan bin assignment (PLAZA 5.0)

Genes assigned to this bin (1):
- Cfa013904

Identifier: 11.10.1.4.2
Parent bin: Phytohormone action > signalling peptides > NCRP (non-cysteine-rich-peptide) category > CIF-peptide activity
